MapMan bin: Protein homeostasis > proteolysis > metallopeptidase activities > FtsH endopeptidase activities > FtsH mitochondrial protease complexes > component FtsH4/11
Species: Setaria italica
Database: MapMan bin assignment (PLAZA 5.0)
Identifier: 19.4.5.8.1.1
Parent bin: Protein homeostasis > proteolysis > metallopeptidase activities > FtsH endopeptidase activities > FtsH mitochondrial protease complexes

Genes assigned to this bin (3):
- Seita.5G229300
- Seita.5G207700
- Seita.3G121400
